Fatty Acid Degradation in Polynucleobacter duraquae MWH MoK4
Subsystem of EMBL GEMs Polynucleobacter duraquae MWH MoK4, a genome-scale metabolic model of Polynucleobacter duraquae MWH MoK4. It holds 3 reactions and 4 genes.
The model file names no subsystems; reactions are grouped by the subsystem or pathway that their identifiers have in BiGG, VMH, KEGG or MetaCyc, so a group may be only a fragment of its pathway.

reaction | equation | compartment | EC | gene rule | PMID
ACOAD1: Acyl-CoA dehydrogenase (butanoyl-CoA) | Crotonoyl-CoA + H+ + NADH -> Butanoyl-CoA + NAD+ | cytosol | 1.3.99.2 | WP_046330374.1 | -
ACOAD2: Acyl-CoA dehydrogenase (hexanoyl-CoA) | H+ + Trans-Hex-2-enoyl-CoA + NADH -> Hexanoyl-CoA (n-C6:0CoA) + NAD+ | cytosol | 1.3.1.44 | WP_046330374.1 | -
FACOAL140: Fatty acid  CoA ligase  tetradecanoate | ATP + CoA + Tetradecanoate (n-C14:0) -> AMP + Diphosphate + Tetradecanoyl-CoA (n-C14:0CoA) | cytosol | - | WP_046329764.1 or WP_046330026.1 or WP_046330696.1 | -